Pentose phosphate pathway in Portunus trituberculatus

Class: Carbohydrate degradation. Proteins placed by automatic annotation (unreviewed entries).

Sub-pathway: D-ribose 5-phosphate from D-ribulose 5-phosphate (non-oxidative stage)
Step 1 of 1: ribose-5-phosphate isomerase (EC 5.3.1.6). Genes: Rpia (E2C01_037383, A0A5B7F978)
  aldehydo-D-ribose 5-phosphate = D-ribulose 5-phosphate [RHEA:14657]

Sub-pathway: D-glyceraldehyde 3-phosphate and beta-D-fructose 6-phosphate from D-ribose 5-phosphate and D-xylulose 5-phosphate (non-oxidative stage)
Step 2 of 3: transaldolase (EC 2.2.1.2). Genes: Taldo (E2C01_003436, A0A5B7CMC3)
  D-sedoheptulose 7-phosphate + D-glyceraldehyde 3-phosphate = D-erythrose 4-phosphate + beta-D-fructose 6-phosphate [RHEA:17053]

Sub-pathway: D-ribulose 5-phosphate from D-glucose 6-phosphate (oxidative stage)
Step 1 of 3: glucose-6-phosphate dehydrogenase (NADP(+)) (EC 1.1.1.49); glucose-6-phosphate dehydrogenase [NAD(P)(+)] (EC 1.1.1.363). Genes: A0A4Y1N9S5, Zw (E2C01_018397, A0A5B7DUD1)
  D-glucose 6-phosphate + NADP(+) = 6-phospho-D-glucono-1,5-lactone + NADPH + H(+) [RHEA:15841]
Step 2 of 3: 6-phosphogluconolactonase (EC 3.1.1.31). Genes: PGLS (E2C01_017058, A0A5B7DRF2)
  6-phospho-D-glucono-1,5-lactone + H2O = 6-phospho-D-gluconate + H(+) [RHEA:12556]
Step 3 of 3: phosphogluconate dehydrogenase (NADP(+)-dependent, decarboxylating) (EC 1.1.1.44). Genes: A0A4Y1NA53
  6-phospho-D-gluconate + NADP(+) = D-ribulose 5-phosphate + CO2 + NADPH [RHEA:10116]

Not placed at a step:
Other members. Genes: PGD_1 (E2C01_048412, A0A5B7G6C5)
